Organism: Burkholderia reimsis. Proteins placed by automatic annotation (unreviewed entries).

Sub-pathway: CDP-diacylglycerol from sn-glycerol 3-phosphate
Step 3 of 3: phosphatidate cytidylyltransferase (EC 2.7.7.41). Genes: DPV79_06940 (A0A365R1D5)
  a 1,2-diacyl-sn-glycero-3-phosphate + CTP + H(+) = a CDP-1,2-diacyl-sn-glycerol + diphosphate [RHEA:16229]

Pathway: CDP-diacylglycerol biosynthesis (phospholipid metabolism) in Burkholderia reimsis.
